Organism: Brassica rapa
Source: MapMan bin assignment (PLAZA 5.0)

Genes assigned to this bin (3):
- BraA01t00024Z
- BraA03t11950Z
- BraA09t41219Z

MapMan bin: Solute transport > carrier-mediated transport > MOP superfamily > MATE family > metabolite transporter (EDS5)
Identifier: 24.2.4.1.2
Parent bin: Solute transport > carrier-mediated transport > MOP superfamily > MATE family
